Proline degradation in Flavivirga eckloniae ECD14

Genome GCF_002886045.1 (Bacteroidota); 2 of 2 orthologous groups present.

- AdhE, Succinate-semialdehyde dehydrogenase (COG1012; EC 1.2.1.16): C1H87_RS01780 (WP_102754176.1, 459 aa), C1H87_RS06615 (WP_102755054.1, 479 aa), C1H87_RS06815 (WP_102755091.1, 542 aa), C1H87_RS13350 (WP_102756292.1, 517 aa), C1H87_RS15420 (WP_102756668.1, 530 aa)
  (1) succinate semialdehyde + NADP(+) + H2O = succinate + NADPH + 2 H(+). (2) succinate semialdehyde + NAD(+) + H2O = succinate + NADH + 2 H(+)
- PutA, Proline dehydrogenase (COG0506; EC 1.5.5.2): C1H87_RS00505 (WP_102758125.1, 391 aa)
  L-proline + a quinone = (S)-1-pyrroline-5-carboxylate + a quinol + H(+)
